Target: HES3
Organism: Homo sapiens
Evidence: text mining, prediction, high-throughput screens or automatic expansion of pathway diagrams; not curated as such by hand
Identifier: Q5TGS1
Protein name: Transcription factor HES-3

Text-mined or predicted regulation:
1. CEBPA (CCAAT/enhancer-binding protein alpha) regulates transcription of HES3 [PAZAR, DoRothEA confidence D; PMID 20219941]
2. CTCF (Transcriptional repressor CTCF) regulates transcription of HES3 [PAZAR, DoRothEA confidence D; PMID 21795385]
3. ETS1 (Protein C-ets-1) regulates transcription of HES3 [PAZAR, DoRothEA confidence D; PMID 20019798]
4. HEY1 (Hairy/enhancer-of-split related with YRPW motif protein 1) induces transcription of HES3 [ExTRI; PMID 17611704]
5. RBPJ (Recombining binding protein suppressor of hairless) induces transcription of HES3 [ExTRI; PMID 17611704]
6. Transcription factors without a cited paper, each regulates transcription of HES3: EGR1 [PAZAR, ReMap, DoRothEA confidence B]; FOXP1, PRDM14, STAT1 [PAZAR, DoRothEA confidence D]; REST [ENCODE-proximal, ReMap, DoRothEA confidence D]